L-tyrosine biosynthesis in Effusibacillus lacus

Class: Amino-acid biosynthesis. Proteins placed by automatic annotation (unreviewed entries).

Sub-pathway: (4-hydroxyphenyl)pyruvate from prephenate (NAD(+) route)
Step 1 of 1: prephenate dehydrogenase (EC 1.3.1.12). Genes: EFBL_1370 (A0A292YML9)
  prephenate + NAD(+) = 3-(4-hydroxyphenyl)pyruvate + CO2 + NADH [RHEA:13869]
